Organism: Gellertiella hungarica. Proteins placed by automatic annotation (unreviewed entries).

Other members. Genes: GGR23_002985 (A0A7W6J887)

Pathway: 1,4-dihydroxy-2-naphthoate biosynthesis (quinol/quinone metabolism) in Gellertiella hungarica.
